A KEGG organism pathway
Organism: Trinickia caryophylli (Prokaryotes > Bacteria > Betaproteobacteria > Trinickia)
The steps and any description are KEGG's general ones. This genome's genes are matched to them by orthology.

Reaction sequence 1 (genes listed for only part of it)
1) UDP-N-acetyl-alpha-D-glucosamine => UDP-3-O-(3-hydroxytetradecanoyl)-N-acetylglucosamine. (3R)-3-Hydroxytetradecanoyl-[acyl-carrier protein] + UDP-N-acetyl-alpha-D-glucosamine <=> Acyl-carrier protein + UDP-3-O-(3-hydroxytetradecanoyl)-N-acetylglucosamine (R04567, EC 2.3.1.129). Catalysed by UDP-N-acetylglucosamine acyltransferase: lpxA (U0034_01705).
2) UDP-3-O-(3-hydroxytetradecanoyl)-N-acetylglucosamine => UDP-3-O-(3-hydroxytetradecanoyl)-D-glucosamine. UDP-3-O-(3-hydroxytetradecanoyl)-N-acetylglucosamine + H2O <=> UDP-3-O-(3-hydroxytetradecanoyl)-D-glucosamine + Acetate (R04587, EC 3.5.1.108). Catalysed by UDP-3-O-[3-hydroxymyristoyl] N-acetylglucosamine deacetylase: lpxC (U0034_06915).
3) UDP-3-O-(3-hydroxytetradecanoyl)-D-glucosamine => UDP-2,3-bis(3-hydroxytetradecanoyl)glucosamine. UDP-3-O-(3-hydroxytetradecanoyl)-D-glucosamine + (3R)-3-Hydroxytetradecanoyl-[acyl-carrier protein] <=> UDP-2,3-bis(3-hydroxytetradecanoyl)glucosamine + Acyl-carrier protein (R04550, EC 2.3.1.191). Catalysed by UDP-3-O-[3-hydroxymyristoyl] glucosamine N-acyltransferase: lpxD (U0034_01715).
4) UDP-2,3-bis(3-hydroxytetradecanoyl)glucosamine => Lipid X. UDP-2,3-bis(3-hydroxytetradecanoyl)glucosamine + H2O <=> UMP + Lipid X (R04549, EC 3.6.1.54). Catalysed by UDP-2,3-diacylglucosamine hydrolase: U0034_02470.
5) UDP-2,3-bis(3-hydroxytetradecanoyl)glucosamine + Lipid X => Lipid A disaccharide. UDP-2,3-bis(3-hydroxytetradecanoyl)glucosamine + Lipid X <=> UDP + Lipid A disaccharide (R04606, EC 2.4.1.182). Catalysed by lipid-A-disaccharide synthase: lpxB (U0034_01700).
6) Lipid A disaccharide => 2,3,2'3'-Tetrakis(3-hydroxytetradecanoyl)-D-glucosaminyl-1,6-beta-D-glucosamine 1,4'-bisphosphate. ATP + Lipid A disaccharide <=> ADP + 2,3,2'3'-Tetrakis(3-hydroxytetradecanoyl)-D-glucosaminyl-1,6-beta-D-glucosamine 1,4'-bisphosphate (R04657, EC 2.7.1.130). Catalysed by tetraacyldisaccharide 4'-kinase: lpxK (U0034_13805).
7) 2,3,2'3'-Tetrakis(3-hydroxytetradecanoyl)-D-glucosaminyl-1,6-beta-D-glucosamine 1,4'-bisphosphate => 3-Deoxy-D-manno-octulosonyl-lipid IV(A). 2,3,2'3'-Tetrakis(3-hydroxytetradecanoyl)-D-glucosaminyl-1,6-beta-D-glucosamine 1,4'-bisphosphate + CMP-3-deoxy-D-manno-octulosonate <=> 3-Deoxy-D-manno-octulosonyl-lipid IV(A) + CMP (R04658, EC 2.4.99.12). Catalysed by 3-deoxy-D-manno-octulosonic-acid transferase: waaA (U0034_04955).
8) 3-Deoxy-D-manno-octulosonyl-lipid IV(A) => KDO2-lipid IVA. 3-Deoxy-D-manno-octulosonyl-lipid IV(A) + CMP-3-deoxy-D-manno-octulosonate <=> KDO2-lipid IVA + CMP (R05074, EC 2.4.99.13). Catalysed by 3-deoxy-D-manno-octulosonic-acid transferase: waaA.
9) KDO2-lipid IVA => Lauroyl-KDO2-lipid IV(A). Dodecanoyl-[acyl-carrier protein] + KDO2-lipid IVA <=> Lauroyl-KDO2-lipid IV(A) + Acyl-carrier protein (R05146, EC 2.3.1.241). Catalysed by Kdo2-lipid IVA lauroyltransferase/acyltransferase: U0034_10825.
10) Lauroyl-KDO2-lipid IV(A) => KDO2-lipid A. Reaction R05075. No gene is listed for this step.

Further reactions
* Lipid IVB => Deacyl-lipid IVB. Lipid IVB + H2O <=> Deacyl-lipid IVB + (R)-3-Hydroxymyristic acid (R12198, EC 3.1.1.-). Catalysed by lipid A 3-O-deacylase: U0034_12040.
* 2,3,2'3'-Tetrakis(3-hydroxytetradecanoyl)-D-glucosaminyl-1,6-beta-D-glucosamine 1,4'-bisphosphate => Deacyl-lipid IVA. 2,3,2'3'-Tetrakis(3-hydroxytetradecanoyl)-D-glucosaminyl-1,6-beta-D-glucosamine 1,4'-bisphosphate + H2O <=> Deacyl-lipid IVA + (R)-3-Hydroxymyristic acid (R12199, EC 3.1.1.-). Catalysed by lipid A 3-O-deacylase: U0034_12040.
* D-Arabinose 5-phosphate => 3-Deoxy-D-manno-octulosonate 8-phosphate. 3-Deoxy-D-manno-octulosonate 8-phosphate + Orthophosphate <=> Phosphoenolpyruvate + D-Arabinose 5-phosphate + H2O (R03254, EC 2.5.1.55). Catalysed by 2-dehydro-3-deoxyphosphooctonate aldolase (KDO 8-P synthase): kdsA (U0034_02700).
* 3-Deoxy-D-manno-octulosonate 8-phosphate => 3-Deoxy-D-manno-octulosonate. 3-Deoxy-D-manno-octulosonate 8-phosphate + H2O <=> 3-Deoxy-D-manno-octulosonate + Orthophosphate (R03350, EC 3.1.3.45). Catalysed by 3-deoxy-D-manno-octulosonate 8-phosphate phosphatase (KDO 8-P phosphatase): U0034_12185.
* 3-Deoxy-D-manno-octulosonate => CMP-3-deoxy-D-manno-octulosonate. CTP + 3-Deoxy-D-manno-octulosonate <=> Diphosphate + CMP-3-deoxy-D-manno-octulosonate (R03351, EC 2.7.7.38). Catalysed by 3-deoxy-manno-octulosonate cytidylyltransferase (CMP-KDO synthetase): kdsB (U0034_13795).
* Sedoheptulose 7-phosphate <=> D-glycero-beta-D-manno-Heptose 7-phosphate (R05645, EC 5.3.1.28). Catalysed by D-sedoheptulose 7-phosphate isomerase: U0034_08850.
* D-glycero-beta-D-manno-Heptose 7-phosphate => D-glycero-beta-D-manno-Heptose 1,7-bisphosphate. ATP + D-glycero-beta-D-manno-Heptose 7-phosphate <=> ADP + D-glycero-beta-D-manno-Heptose 1,7-bisphosphate (R05646, EC 2.7.1.167). Catalysed by D-glycero-beta-D-manno-heptose-7-phosphate kinase: rfaE1 (U0034_16210).
* D-glycero-beta-D-manno-Heptose 1,7-bisphosphate => D-glycero-beta-D-manno-Heptose 1-phosphate. D-glycero-beta-D-manno-Heptose 1,7-bisphosphate + H2O <=> D-glycero-beta-D-manno-Heptose 1-phosphate + Orthophosphate (R05647, EC 3.1.3.82). Catalysed by D-glycero-D-manno-heptose 1,7-bisphosphate phosphatase: U0034_28240, U0034_03595, gmhB (U0034_12660).
* D-glycero-beta-D-manno-Heptose 1-phosphate => ADP-D-glycero-beta-D-manno-heptose. ATP + D-glycero-beta-D-manno-Heptose 1-phosphate <=> Diphosphate + ADP-D-glycero-beta-D-manno-heptose (R05644, EC 2.7.7.70). Catalysed by D-glycero-beta-D-manno-heptose 1-phosphate adenylyltransferase: rfaE2 (U0034_11670).
* ADP-D-glycero-beta-D-manno-heptose <=> ADP-L-glycero-beta-D-manno-heptose (R05176, EC 5.1.3.20). Catalysed by ADP-L-glycero-D-manno-heptose 6-epimerase: rfaD (U0034_16215).
* Sedoheptulose 7-phosphate <=> D-glycero-alpha-D-manno-Heptose 7-phosphate (R09769, EC 5.3.1.28). Catalysed by D-sedoheptulose 7-phosphate isomerase: U0034_08850.
* D-glycero-alpha-D-manno-Heptose 7-phosphate => D-glycero-alpha-D-manno-Heptose 1,7-bisphosphate. D-glycero-alpha-D-manno-Heptose 7-phosphate + ATP <=> D-glycero-alpha-D-manno-Heptose 1,7-bisphosphate + ADP (R09770, EC 2.7.1.168). Catalysed by D-glycero-alpha-D-manno-heptose-7-phosphate kinase: U0034_03680.
* D-glycero-alpha-D-manno-Heptose 1,7-bisphosphate => D-glycero-alpha-D-manno-Heptose 1-phosphate. D-glycero-alpha-D-manno-Heptose 1,7-bisphosphate + H2O <=> D-glycero-alpha-D-manno-Heptose 1-phosphate + Orthophosphate (R09771, EC 3.1.3.83). Catalysed by D-glycero-D-manno-heptose 1,7-bisphosphate phosphatase: U0034_28240, U0034_03595, gmhB.
* Octadecanoyl-[acyl-carrier protein] + H. pylori KDO2-lipid IVA <=> Stearoyl-KDO2-lipid IVA + Acyl-carrier protein (R12193, EC 2.3.1.-). Catalysed by Kdo2-lipid IVA lauroyltransferase/acyltransferase: U0034_10825.
* D-Arabinose 5-phosphate <=> D-Ribulose 5-phosphate (R01530, EC 5.3.1.13). Catalysed by arabinose-5-phosphate isomerase: kdsD (U0034_12190).
* 3-Deoxy-D-manno-octulosonyl-lipid IV(A) + CMP-3-deoxy-D-manno-octulosonate <=> Di[3-deoxy-D-manno-octulosonyl]-lipid IV(A) + CMP (R06285, EC 2.4.99.13). Catalysed by 3-deoxy-D-manno-octulosonic-acid transferase: waaA.
* D-glycero-alpha-D-manno-Heptose 1-phosphate + GTP <=> GDP-D-glycero-alpha-D-manno-heptose + Diphosphate (R09772, EC 2.7.7.71). Catalysed by D-glycero-alpha-D-manno-heptose 1-phosphate guanylyltransferase: U0034_03655.

Other genes on the map
* waaC (U0034_04965): lipopolysaccharide heptosyltransferase I [K02841; EC 2.4.99.23]
* waaC (U0034_15095): lipopolysaccharide heptosyltransferase I [K02841; EC 2.4.99.23]
* waaF (U0034_13145): lipopolysaccharide heptosyltransferase II [K02843; EC 2.4.99.24]
* U0034_15115: glycosyltransferase family 9 protein [K02849; EC 2.4.99.25]

This pathway is Lipopolysaccharide biosynthesis - Trinickia caryophylli.
KEGG pathway tcar00540
Class: Metabolism > Glycan biosynthesis and metabolism
